# Methane metabolism - Candidatus Desulfovibrio trichonymphae
KEGG pathway dtr00680
Organism: Candidatus Desulfovibrio trichonymphae (Prokaryotes > Bacteria > Thermodesulfobacteriota > Desulfovibrio)
The steps and any description are KEGG's general ones. This genome's genes are matched to them by orthology.
Class: Metabolism > Energy metabolism

Methane is metabolized principally by methanotrophs and methanogens in the global carbon cycle. Methanotrophs consume methane as the only source of carbon, while methanogens produce methane as a metabolic byproduct. Methylotrophs, which are microorganisms that can obtain energy for growth by oxidizing one-carbon compounds, such as methanol and methane, are situated between methanotrophs and methanogens. Methanogens can obtain energy for growth by converting a limited number of substrates to methane under anaerobic conditions. Three types of methanogenic pathways are known: CO2 to methane, methanol to methane, and acetate to methane. Methanogens use 2-mercaptoethanesulfonate (CoM; coenzyme M) as the terminal methyl carrier in methanogenesis and have four enzymes for CoM biosynthesis. Coenzyme B-Coenzyme M heterodisulfide reductase (Hdr), requiring for the final reaction steps of methanogenic pathway, is divided into two types: cytoplasmic HdrABC in most methanogens and membrane-bound HdrED in Methanosarcina species. In methanotrophs and methyltrophs methane is oxidized to form formaldehyde, which is at the diverging point for further oxidation to CO2 for energy source and assimilation for biosynthesis. There are three pathways that convert formaldehyde to C2 or C3 compounds: serine pathway, ribulose monophosphate pathway, and xylulose monophosphate pathway. The first two pathways are found in prokaryotes and the third is found in yeast. As a special case of methylotrophs, various amines can be used as carbon sources in trimethylamine metabolism.

## Formaldehyde assimilation, xylulose monophosphate pathway (module M00344, partly present)
1) Formaldehyde => Glycerone. Reaction R01440. No gene is listed for this step.
2) Glycerone => Glycerone phosphate. Reaction R01011. No gene is listed for this step.
3) Glycerone phosphate <=> D-Fructose 1,6-bisphosphate. D-Fructose 1,6-bisphosphate <=> Glycerone phosphate + D-Glyceraldehyde 3-phosphate (R01068, EC 4.1.2.13). Catalysed by fructose-bisphosphate aldolase, class II: fbaA (RSDT_1014); fructose-bisphosphate aldolase / 2-amino-3,7-dideoxy-D-threo-hept-6-ulosonate synthase: fbaB (RSDT_0006).
4) D-Fructose 1,6-bisphosphate => D-Fructose 6-phosphate. D-Fructose 1,6-bisphosphate + H2O <=> D-Fructose 6-phosphate + Orthophosphate (R00762, EC 3.1.3.11). Catalysed by fructose-1,6-bisphosphatase II: glpX (RSDT_0405); fructose-1,6-bisphosphatase I: fbp (RSDT_0327).

## Further reactions
Glycine => L-Serine. 5,10-Methylenetetrahydrofolate + Glycine + H2O <=> Tetrahydrofolate + L-Serine (R00945, EC 2.1.2.1). Catalysed by glycine hydroxymethyltransferase: glyA (RSDT_0841).
2-Phospho-D-glycerate <=> Phosphoenolpyruvate. 2-Phospho-D-glycerate <=> Phosphoenolpyruvate + H2O (R00658, EC 4.2.1.11). Catalysed by enolase 1/2/3: eno (RSDT_0949).
Coenzyme M 7-mercaptoheptanoylthreonine-phosphate heterodisulfide => Coenzyme B + Coenzyme M. Coenzyme B + Coenzyme M + 2 Oxidized ferredoxin <=> Coenzyme M 7-mercaptoheptanoylthreonine-phosphate heterodisulfide + 2 Reduced ferredoxin + 2 H+ (R11931, EC 1.8.7.3). Catalysed by heterodisulfide reductase subunit A2: hdrA (RSDT_0567); heterodisulfide reductase subunit B2: hdrB (RSDT_0566); heterodisulfide reductase subunit C2: hdrC (RSDT_0565).
Coenzyme M 7-mercaptoheptanoylthreonine-phosphate heterodisulfide => Coenzyme B + Coenzyme M. Coenzyme B + Coenzyme M + 2 Coenzyme F420 + 2 Reduced ferredoxin + 2 H+ <=> Coenzyme M 7-mercaptoheptanoylthreonine-phosphate heterodisulfide + 2 Reduced coenzyme F420 + 2 Oxidized ferredoxin (R11928, EC 1.8.98.4). Catalysed by heterodisulfide reductase subunit A2: hdrA; heterodisulfide reductase subunit B2: hdrB; heterodisulfide reductase subunit C2: hdrC.
Coenzyme M 7-mercaptoheptanoylthreonine-phosphate heterodisulfide => Coenzyme B + Coenzyme M. Coenzyme B + Coenzyme M + 2 Reduced ferredoxin + 2 H+ <=> Coenzyme M 7-mercaptoheptanoylthreonine-phosphate heterodisulfide + 2 Oxidized ferredoxin + 2 Hydrogen (R11943, EC 1.8.98.5). Catalysed by heterodisulfide reductase subunit A2: hdrA; heterodisulfide reductase subunit B2: hdrB; heterodisulfide reductase subunit C2: hdrC.
Coenzyme M 7-mercaptoheptanoylthreonine-phosphate heterodisulfide => Coenzyme B + Coenzyme M. Coenzyme B + Coenzyme M + 2 Reduced ferredoxin + 2 CO2 + 2 H+ <=> Coenzyme M 7-mercaptoheptanoylthreonine-phosphate heterodisulfide + 2 Oxidized ferredoxin + 2 Formate (R11944, EC 1.8.98.6). Catalysed by heterodisulfide reductase subunit A2: hdrA; heterodisulfide reductase subunit B2: hdrB; heterodisulfide reductase subunit C2: hdrC.
Acetate <=> Acetyl phosphate. ATP + Acetate <=> ADP + Acetyl phosphate (R00315, EC 2.7.2.1). Catalysed by acetate kinase: ackA (RSDT_1011).
Acetyl phosphate <=> Acetyl-CoA. Acetyl-CoA + Orthophosphate <=> CoA + Acetyl phosphate (R00230, EC 2.3.1.8). Catalysed by phosphate acetyltransferase: pta (RSDT_1012).
CO2 <=> CO. CO + H2O + 2 Oxidized ferredoxin <=> CO2 + 2 Reduced ferredoxin + 2 H+ (R07157, EC 1.2.7.4). Catalysed by anaerobic carbon-monoxide dehydrogenase iron sulfur subunit: cooF (RSDT_0226).
L-Serine => 5,10-Methylenetetrahydromethanopterin. L-Serine + 5,6,7,8-Tetrahydromethanopterin <=> 5,10-Methylenetetrahydromethanopterin + Glycine + H2O (R09099, EC 2.1.2.1). Catalysed by glycine hydroxymethyltransferase: glyA.
2-Phospho-D-glycerate <=> 3-Phospho-D-glycerate (R01518, EC 5.4.2.12). Catalysed by 2,3-bisphosphoglycerate-independent phosphoglycerate mutase: gpmI (RSDT_0534).
Formate => CO2. Formate + NAD+ <=> H+ + CO2 + NADH (R00519, EC 1.17.1.9). Catalysed by formate dehydrogenase iron-sulfur subunit: hmcB (RSDT_0490).
Pyruvate => Phosphoenolpyruvate. ATP + Pyruvate + H2O <=> AMP + Phosphoenolpyruvate + Orthophosphate (R00199, EC 2.7.9.2). Catalysed by pyruvate, water dikinase: pps2 (RSDT_0959), pps1 (RSDT_0368).
